7,8-dihydroneopterin triphosphate biosynthesis in Mesorhizobium temperatum

Class: Cofactor biosynthesis. Proteins placed by automatic annotation (unreviewed entries).

Sub-pathway: 7,8-dihydroneopterin triphosphate from GTP
Step 1 of 1: GTP cyclohydrolase I (EC 3.5.4.16). Genes: folE (CIT26_10770, A0A271LP22)
  GTP + H2O = 7,8-dihydroneopterin 3'-triphosphate + formate + H(+) [RHEA:17473]
